Organism: Secale cereale
Source: MapMan bin assignment (PLAZA 5.0)

Genes assigned to this bin (4):
GWHGASIY000948, GWHGASIY018246, GWHGASIY014671, GWHGASIY014667

MapMan bin: Protein biosynthesis > organelle machinery > mitochondrial ribosome > large ribosomal subunit proteome > component mtRPL18
Identifier: 17.7.1.1.17
Parent bin: Protein biosynthesis > organelle machinery > mitochondrial ribosome > large ribosomal subunit proteome
